One subsystem of EMBL GEMs Desulfovibrio longus DSM 6739, a genome-scale metabolic model of Desulfovibrio longus DSM 6739: 8 reactions and 1 gene.
The model file names no subsystems; reactions are grouped by the subsystem or pathway that their identifiers have in BiGG, VMH, KEGG or MetaCyc, so a group may be only a fragment of its pathway.

reaction | equation | compartment | EC | gene rule | PMID
3 Hydroxyacyl ACPCoA Transacylase | (R)-3-Hydroxydecanoyl-[acyl-carrier protein] + CoA <-> Acyl carrier protein + (R)-Hydroxydecanoyl-CoA | cytosol | - | - | -
3 Hydroxyacyl ACPCoA Transacylase | (R)-3-Hydroxydodecanoyl-[acyl-carrier protein] + CoA <-> Acyl carrier protein + (R)-3-Hydroxydodecanoyl-CoA | cytosol | - | - | -
3 Hydroxyacyl ACPCoA Transacylase | (R)-3-Hydroxyhexanoyl-[acyl-carrier protein] + CoA <-> Acyl carrier protein + (R)-Hydroxyhexanoyl-CoA | cytosol | - | - | -
3 Hydroxyacyl ACPCoA Transacylase | (R)-3-Hydroxyoctanoyl-[acyl-carrier protein] + CoA <-> Acyl carrier protein + (R)-Hydroxyoctanoyl-CoA | cytosol | - | - | -
3R  3 Hydroxyacyl CoANADP oxidoreductase | 3-Oxooctanoyl-CoA + H+ + NADPH <-> NADP+ + (R)-Hydroxyoctanoyl-CoA | cytosol | 1.1.1.36 | WP_022663443.1 | -
3R  3 Hydroxyacyl CoANADP oxidoreductase | 3-Oxohexanoyl-CoA + H+ + NADPH <-> NADP+ + (R)-Hydroxyhexanoyl-CoA | cytosol | 1.1.1.36 | WP_022663443.1 | -
R  Hydroxyacyl CoANADP oxidoreductase | 3-Oxododecanoyl-CoA + H+ + NADPH <-> NADP+ + (R)-3-Hydroxydodecanoyl-CoA | cytosol | - | WP_022663443.1 | -
3R  3 Hydroxyacyl CoANADP oxidoreductase | 3-Oxodecanoyl-CoA + H+ + NADPH <-> NADP+ + (R)-Hydroxydecanoyl-CoA | cytosol | 1.1.1.36 | WP_022663443.1 | -

Subsystem: PHAs Metabolism